EMBL GEMs Mycobacterium fortuitum CT6: Fatty Acid Degradation
Organism: Mycobacterium fortuitum CT6
3 reactions and 9 genes.
The model file names no subsystems; reactions are grouped by the subsystem or pathway that their identifiers have in BiGG, VMH, KEGG or MetaCyc, so a group may be only a fragment of its pathway.

1. Acyl-CoA dehydrogenase (butanoyl-CoA), EC 1.3.99.2
   Crotonoyl-CoA + H+ + NADH => Butanoyl-CoA + NAD+  (cytosol)
   Genes: OF855_RS20665 [WP_003880022_1] or WP_003881417.1 or OF855_RS09195 [WP_003882747_1] or hsaA [WP_038565429_1]

2. Acyl-CoA dehydrogenase (hexanoyl-CoA), EC 1.3.1.44
   H+ + Trans-Hex-2-enoyl-CoA + NADH => Hexanoyl-CoA (n-C6:0CoA) + NAD+  (cytosol)
   Genes: OF855_RS09195 [WP_003882747_1] or hsaA [WP_038565429_1]

3. Fatty acid  CoA ligase  tetradecanoate
   ATP + CoA + Tetradecanoate (n-C14:0) => AMP + Diphosphate + Tetradecanoyl-CoA (n-C14:0CoA)  (cytosol)
   Genes: WP_003879769.1 or WP_054601930.1 or WP_054603860.1 or OF855_RS06065 [WP_054603983_1] or WP_054604338.1